Pathway: One carbon pool by folate - Pelagerythrobacter marensis
KEGG pathway amx00670
Organism: Pelagerythrobacter marensis (Prokaryotes > Bacteria > Alphaproteobacteria > Pelagerythrobacter)
The steps and any description are KEGG's general ones. This genome's genes are matched to them by orthology.
Class: Metabolism > Metabolism of cofactors and vitamins

[C1-unit interconversion, prokaryotes (module M00140, partly present)]
1. Tetrahydrofolate <=> 5,10-Methylenetetrahydrofolate. 5,10-Methylenetetrahydrofolate + Glycine + H2O <=> Tetrahydrofolate + L-Serine (R00945, EC 2.1.2.1). Catalysed by glycine hydroxymethyltransferase: AM2010_827.
2. 5,10-Methylenetetrahydrofolate <=> 5,10-Methenyltetrahydrofolate. 5,10-Methylenetetrahydrofolate + NADP+ <=> 5,10-Methenyltetrahydrofolate + NADPH (R01220, EC 1.5.1.5). Catalysed by methylenetetrahydrofolate dehydrogenase (NADP+) / methenyltetrahydrofolate cyclohydrolase: AM2010_2441.
3. 5,10-Methenyltetrahydrofolate <=> 10-Formyltetrahydrofolate. 5,10-Methenyltetrahydrofolate + H2O <=> 10-Formyltetrahydrofolate + H+ (R01655, EC 3.5.4.9). Catalysed by methylenetetrahydrofolate dehydrogenase (NADP+) / methenyltetrahydrofolate cyclohydrolase: AM2010_2441.
4. 10-Formyltetrahydrofolate <=> Tetrahydrofolate. Reaction R00943. No gene is listed for this step.

[Further reactions]
  5-Methyltetrahydrofolate <=> Tetrahydrofolate. 5-Methyltetrahydrofolate + L-Homocysteine <=> Tetrahydrofolate + L-Methionine (R00946, EC 2.1.1.13). Catalysed by 5-methyltetrahydrofolate--homocysteine methyltransferase: AM2010_2548, AM2010_2550.
  Tetrahydrofolate <=> 5,10-Methylenetetrahydrofolate. [Protein]-S8-aminomethyldihydrolipoyllysine + Tetrahydrofolate <=> Dihydrolipoylprotein + 5,10-Methylenetetrahydrofolate + Ammonia (R04125, EC 2.1.2.10). Catalysed by glycine cleavage system T protein (aminomethyltransferase): AM2010_2551.
  5,10-Methylenetetrahydrofolate <=> Dihydrofolate. dUMP + 5,10-Methylenetetrahydrofolate <=> Dihydrofolate + dTMP (R02101, EC 2.1.1.45). Catalysed by thymidylate synthase: AM2010_1062.
  Dihydrofolate <=> Tetrahydrofolate. Tetrahydrofolate + NAD+ <=> Dihydrofolate + NADH + H+ (R00936, EC 1.5.1.3). Catalysed by dihydrofolate reductase: AM2010_2147.
  Dihydrofolate <=> Tetrahydrofolate. Tetrahydrofolate + NADP+ <=> Dihydrofolate + NADPH + H+ (R00939, EC 1.5.1.3). Catalysed by dihydrofolate reductase: AM2010_2147.
  5,10-Methylenetetrahydrofolate => 5-Methyltetrahydrofolate. 5-Methyltetrahydrofolate + NAD+ <=> 5,10-Methylenetetrahydrofolate + NADH + H+ (R07168, EC 1.5.1.54). Catalysed by methylenetetrahydrofolate reductase (NADH): AM2010_2547.
  5,10-Methenyltetrahydrofolate => Folinic acid. Folinic acid <=> 5,10-Methenyltetrahydrofolate + H2O (R02300, EC 2.1.2.10). Catalysed by glycine cleavage system T protein (aminomethyltransferase): AM2010_2551.
  Folinic acid => 5,10-Methenyltetrahydrofolate. ATP + Folinic acid + H+ <=> ADP + Orthophosphate + 5,10-Methenyltetrahydrofolate (R02301, EC 6.3.3.2). Catalysed by 5-formyltetrahydrofolate cyclo-ligase: AM2010_1056.
  5,10-Methenyltetrahydrofolate => Tetrahydrofolate. 5'-Phosphoribosylglycinamide + 5,10-Methenyltetrahydrofolate + H2O <=> 5'-Phosphoribosyl-N-formylglycinamide + Tetrahydrofolate (R04326, EC 2.1.2.2). Catalysed by phosphoribosylglycinamide formyltransferase 1: AM2010_1517.
  10-Formyltetrahydrofolate => Tetrahydrofolate. 10-Formyltetrahydrofolate + H2O <=> Formate + Tetrahydrofolate (R00944, EC 3.5.1.10). Catalysed by formyltetrahydrofolate deformylase: AM2010_1955.
  10-Formyltetrahydrofolate => Tetrahydrofolate. L-Methionyl-tRNA + 10-Formyltetrahydrofolate <=> Tetrahydrofolate + N-Formylmethionyl-tRNA (R03940, EC 2.1.2.9). Catalysed by methionyl-tRNA formyltransferase: AM2010_1231.
  10-Formyltetrahydrofolate <=> Tetrahydrofolate. 10-Formyltetrahydrofolate + 5'-Phosphoribosylglycinamide <=> Tetrahydrofolate + 5'-Phosphoribosyl-N-formylglycinamide (R04325, EC 2.1.2.2). Catalysed by phosphoribosylglycinamide formyltransferase 1: AM2010_1517.
  10-Formyltetrahydrofolate <=> Tetrahydrofolate. 10-Formyltetrahydrofolate + 1-(5'-Phosphoribosyl)-5-amino-4-imidazolecarboxamide <=> Tetrahydrofolate + 1-(5'-Phosphoribosyl)-5-formamido-4-imidazolecarboxamide (R04560, EC 2.1.2.3). Catalysed by phosphoribosylaminoimidazolecarboxamide formyltransferase / IMP cyclohydrolase: AM2010_2309.
  Folate => Tetrahydrofolate. Tetrahydrofolate + 2 NAD+ <=> Folate + 2 NADH + 2 H+ (R00937, EC 1.5.1.3). Catalysed by dihydrofolate reductase: AM2010_2147.
  Folate => Tetrahydrofolate. Tetrahydrofolate + 2 NADP+ <=> Folate + 2 NADPH + 2 H+ (R00940, EC 1.5.1.3). Catalysed by dihydrofolate reductase: AM2010_2147.
  Folate <=> Dihydrofolate. Dihydrofolate + NAD+ <=> Folate + NADH + H+ (R02235, EC 1.5.1.3). Catalysed by dihydrofolate reductase: AM2010_2147.
  Folate <=> Dihydrofolate. Dihydrofolate + NADP+ <=> Folate + NADPH + H+ (R02236, EC 1.5.1.3). Catalysed by dihydrofolate reductase: AM2010_2147.

[Modules complete in this genome]
  Glycine cleavage system (M00621)
